Organism: Arabidopsis thaliana
Source: PlantRegMap
Method: promoter motif matches that lie in conserved elements or pass the FunTFBS conservation filter

Targets with a functional binding site (FunTFBS) (17):
AT1G29520, AT3G02910, AT3G14260, AT4G38340, AT5G43455, AT5G43460, CCB3, CPSUFE, ECHID, FKBP15-2, GSL12, GTE8, MTK, nad4L, PDLP2, PFK4, UKL4

Targets with a motif in a conserved element (132):
5PTASE11, ACP2, AOAT2, APP1, AT1G06240, AT1G06510, AT1G13010, AT1G15385, AT1G19690, AT1G23240, AT1G24050, AT1G26130, AT1G26640, AT1G29160, AT1G29980, AT1G30470, AT1G30800, AT1G49015, AT1G50590, AT1G53345, AT1G55205, AT1G61500, AT1G64370, AT1G67590, AT1G67780,
AT1G67930, AT1G70900, AT1G73066, AT2G03410, AT2G07754, AT2G07756, AT2G20740, AT2G22080, AT2G24380, AT2G24390, AT2G30690, AT2G36810, AT2G37880, AT2G38800, AT2G42970, AT2G42975, AT2G44340, AT2G46200, AT3G01130, AT3G01720, AT3G04930, AT3G13672, AT3G17620, AT3G17626, AT3G19560,
AT3G19970, AT3G20650, AT3G20655, AT3G23680, AT3G43930, AT3G45810, AT3G52440, AT3G53960, AT3G56220, AT3G56470, AT3G60910, AT4G12334, AT4G13220, AT4G16155, AT4G16710, AT4G20290, AT4G24430, AT4G27790, AT4G28650, AT4G31260, AT4G31265, AT4G31450, AT4G33670, AT4G36850, AT4G39865,
AT4G39870, AT4G39986, AT5G01980, AT5G03420, AT5G10235, AT5G11490, AT5G14650, AT5G16860, AT5G20885, AT5G26010, AT5G26620, AT5G35740, AT5G52330, AT5G53020, AT5G54790, AT5G60700, AT5G63080, AT5G63085, AT5G65015, AT5G65760, AT5G67220, AT5G67385, ATMG00190, ATMG00780, CCB1,
CDKB2;2, CIP4.1, CUC2, EBS1, EMB2107, EMB2794, ERF1, ESK1, FLA10, FLP1, FZR2, GCL2, HAP6, HK2, LDL1, MLH1, PEPR2, PHS1, PSB27, PTAC2, PUR4, PUT5, RABA1i, RALFL32, rbcL,
RR16, SLD2, TAS1A, TBL3, TIFY8, TPS11, XBAT33

Regulon: AT1G49560 targets
Family: G2-like
Product: Homeodomain-like superfamily protein
